Organism: Trichoderma parareesei. Proteins placed by automatic annotation (unreviewed entries).

Sub-pathway: (4-hydroxyphenyl)pyruvate from prephenate (NADP(+) route)
Step 1 of 1: prephenate dehydrogenase (NADP(+)) (EC 1.3.1.13). Genes: A9Z42_0043670 (A0A2H2ZXC8)
  prephenate + NADP(+) = 3-(4-hydroxyphenyl)pyruvate + CO2 + NADPH [RHEA:21640]

Pathway: L-tyrosine biosynthesis (amino-acid biosynthesis) in Trichoderma parareesei.
